A KEGG organism pathway
Organism: Sphingosinithalassobacter sp. LHW66-3 (Prokaryotes > Bacteria > Alphaproteobacteria > Sphingosinithalassobacter)
Projected from a reference pathway through KEGG orthologs, so not all of it need apply to this organism.
Only part of this genome's gene assignments is listed here.

Genes
* pnp (ACQ450_09130): polyribonucleotide nucleotidyltransferase [K00962; EC 2.7.7.8]
* dnaN (ACQ450_12485): DNA polymerase III subunit beta [K02338; EC 2.7.7.7]
* recA (ACQ450_02585): recombination protein RecA [K03553]
* recG (ACQ450_04450): ATP-dependent DNA helicase RecG [K03655; EC 5.6.2.4]

Name of this pathway: Homologous recombination - Sphingosinithalassobacter sp. LHW66-3
KEGG pathway splw03440
Class: Genetic Information Processing > Replication and repair
